Membrane Lipid Metabolism in Lentzea kentuckyensis NRRL B 24416
Subsystem of EMBL GEMs Lentzea kentuckyensis NRRL B 24416, a genome-scale metabolic model of Lentzea kentuckyensis NRRL B 24416. It holds 51 reactions and 37 genes.
The model file names no subsystems; reactions are grouped by the subsystem or pathway that their identifiers have in BiGG, VMH, KEGG or MetaCyc, so a group may be only a fragment of its pathway.

- Butanoyl-CoA + FAD ⇌ Crotonoyl-CoA + FADH2 in the cytosol. Acyl-CoA dehydrogenase (butanoyl-CoA) (EC 1.3.99.3), encoded by WP_086661381.1 or WP_086662269.1 or WP_086665044.1 or WP_086666554.1 or WP_086667819.1 or WP_086667851.1 or WP_086667852.1.
- (S)-3-Hydroxybutanoyl-CoA ⇌ Crotonoyl-CoA + H2O in the cytosol. 3-hydroxyacyl-CoA dehydratase (3-hydroxybutanoyl-CoA) (EC 4.2.1.55), encoded by WP_086660643.1 or WP_086662242.1 or WP_086662747.1 or WP_086664687.1 or WP_086665092.1 or WP_086666388.1 or WP_086667822.1.
- FAD + Hexanoyl-CoA (n-C6:0CoA) ⇌ FADH2 + Trans-Hex-2-enoyl-CoA in the cytosol. Acyl-CoA dehydrogenase (hexanoyl-CoA) (EC 1.3.99.3), encoded by WP_086661381.1 or WP_086662269.1 or WP_086665044.1 or WP_086666554.1 or WP_086667819.1 or WP_086667851.1 or WP_086667852.1.
- (S)-3-Hydroxyhexanoyl-CoA ⇌ H2O + Trans-Hex-2-enoyl-CoA in the cytosol. 3-hydroxyacyl-CoA dehydratase (3-hydroxyhexanoyl-CoA) (EC 4.2.1.74), encoded by WP_086660643.1 or WP_086662242.1 or WP_086662747.1 or WP_086664687.1 or WP_086665092.1 or WP_086666388.1 or WP_086667822.1.
- FAD + Octanoyl-CoA (n-C8:0CoA) ⇌ FADH2 + Trans-Oct-2-enoyl-CoA in the cytosol. Acyl-CoA dehydrogenase (octanoyl-CoA) (EC 1.3.99.3), encoded by WP_086661381.1 or WP_086662269.1 or WP_086665044.1 or WP_086666554.1 or WP_086667819.1 or WP_086667851.1 or WP_086667852.1.
- (S)-3-Hydroxyoctanoyl-CoA ⇌ H2O + Trans-Oct-2-enoyl-CoA in the cytosol. 3-hydroxyacyl-CoA dehydratase (3-hydroxyoctanoyl-CoA) (EC 4.2.1.74), encoded by WP_086660643.1 or WP_086662242.1 or WP_086662747.1 or WP_086664687.1 or WP_086665092.1 or WP_086666388.1 or WP_086667822.1.
- Dodecanoyl-CoA (n-C12:0CoA) + FAD → Trans-Dodec-2-enoyl-CoA + FADH2 in the cytosol. Acyl-CoA dehydrogenase (dodecanoyl-CoA) (EC 1.3.99.3), encoded by WP_086661381.1 or WP_086662269.1 or WP_086665044.1 or WP_086666554.1 or WP_086667819.1 or WP_086667851.1 or WP_086667852.1.
- (S)-3-Hydroxydodecanoyl-CoA ⇌ Trans-Dodec-2-enoyl-CoA + H2O in the cytosol. 3-hydroxyacyl-CoA dehydratase (3-hydroxydodecanoyl-CoA) (EC 4.2.1.74), encoded by WP_086660643.1 or WP_086662242.1 or WP_086662747.1 or WP_086664687.1 or WP_086665092.1 or WP_086666388.1 or WP_086667822.1.
- FAD + Tetradecanoyl-CoA (n-C14:0CoA) ⇌ FADH2 + Trans-Tetradec-2-enoyl-CoA in the cytosol. Acyl-CoA dehydrogenase (tetradecanoyl-CoA) (EC 1.3.99.3), encoded by WP_086661381.1 or WP_086662269.1 or WP_086665044.1 or WP_086666554.1 or WP_086667819.1 or WP_086667851.1 or WP_086667852.1.
- Tetradecenoyl-CoA (n-C14:1CoA) ⇌ Trans-Tetradec-2-enoyl-CoA in the cytosol. 3-cis-2-trans-enoyl-CoA isomerase (EC 5.3.3.8), encoded by WP_086660643.1 or WP_086662747.1 or WP_086664687.1 or WP_086665092.1 or WP_086666388.1 or WP_086667822.1.
- (S)-3-Hydroxytetradecanoyl-CoA ⇌ H2O + Trans-Tetradec-2-enoyl-CoA in the cytosol. 3-hydroxyacyl-CoA dehydratase (3-hydroxytetradecanoyl-CoA) (EC 4.2.1.74), encoded by WP_086660643.1 or WP_086662242.1 or WP_086662747.1 or WP_086664687.1 or WP_086665092.1 or WP_086666388.1 or WP_086667822.1.
- FAD + Stearoyl-CoA (n-C18:0CoA) ⇌ FADH2 + Trans-Octadec-2-enoyl-CoA in the cytosol. Acyl-CoA dehydrogenase (octadecanoyl-CoA), encoded by WP_086661381.1 or WP_086662269.1 or WP_086665044.1 or WP_086666554.1 or WP_086667819.1 or WP_086667851.1 or WP_086667852.1.
- Octadecenoyl-CoA (n-C18:1CoA) ⇌ Trans-Octadec-2-enoyl-CoA in the cytosol. 3-cis-2-trans-enoyl-CoA isomerase (EC 5.3.3.8), encoded by WP_086660643.1 or WP_086662747.1 or WP_086664687.1 or WP_086665092.1 or WP_086666388.1 or WP_086667822.1.
- (S)-3-Hydroxyoctadecanoyl-CoA ⇌ H2O + Trans-Octadec-2-enoyl-CoA in the cytosol. 3-hydroxyacyl-CoA dehydratase (3-hydroxyoctadecanoyl-CoA) (EC 4.2.1.134), encoded by WP_086660643.1 or WP_086662242.1 or WP_086662747.1 or WP_086664687.1 or WP_086665092.1 or WP_086666388.1 or WP_086667822.1.
- Hexadecenoyl-CoA (n-C16:1CoA) ⇌ Trans-Hexadec-2-enoyl-CoA in the cytosol. 3-cis-2-trans-enoyl-CoA isomerase (EC 5.3.3.8), encoded by WP_086660643.1 or WP_086662747.1 or WP_086664687.1 or WP_086665092.1 or WP_086666388.1 or WP_086667822.1.
- FAD + Palmitoyl-CoA (n-C16:0CoA) ⇌ FADH2 + Trans-Hexadec-2-enoyl-CoA in the cytosol. Acyl-CoA dehydrogenase (hexadecanoyl-CoA) (EC 1.3.99.3), encoded by WP_086661381.1 or WP_086662269.1 or WP_086665044.1 or WP_086666554.1 or WP_086667819.1 or WP_086667851.1 or WP_086667852.1.
- (S)-3-Hydroxyhexadecanoyl-CoA ⇌ H2O + Trans-Hexadec-2-enoyl-CoA in the cytosol. 3-hydroxyacyl-CoA dehydratase (3-hydroxyhexadecanoyl-CoA) (EC 4.2.1.74), encoded by WP_086660643.1 or WP_086662242.1 or WP_086662747.1 or WP_086664687.1 or WP_086665092.1 or WP_086666388.1 or WP_086667822.1.
- 2 Acetyl-CoA ⇌ Acetoacetyl-CoA + CoA in the cytosol. Acetyl-CoA C-acetyltransferase (EC 2.3.1.9), encoded by WP_086661395.1 or WP_086662310.1 or WP_086662848.1 or WP_086663355.1 or WP_086663798.1 or WP_086665291.1 or WP_086665998.1 or WP_086667837.1 or WP_086668592.1.
- Acetoacetyl-CoA + H+ + NADH ⇌ (S)-3-Hydroxybutanoyl-CoA + NAD+ in the cytosol. 3-hydroxyacyl-CoA dehydrogenase (acetoacetyl-CoA) (EC 1.1.1.35), encoded by WP_086662242.1 or WP_086663810.1 or WP_086666235.1.
- (S)-3-Hydroxybutanoyl-CoA + NAD+ → Acetoacetyl-CoA + H+ + NADH in the cytosol. 3-hydroxyacyl-CoA dehydrogenase (acetoacetyl-CoA) (EC 1.1.1.35), encoded by WP_086662242.1 or WP_086663036.1.
- Acetoacetyl-CoA + CoA → 2 Acetyl-CoA in the cytosol. 3-ketoacyl-CoA thiolase (EC 2.3.1.9), encoded by WP_086661395.1 or WP_086662848.1.
- Acetyl-CoA + Butanoyl-CoA ⇌ 3-Oxohexanoyl-CoA + CoA in the cytosol. Acetyl-CoA C-acyltransferase (butanoyl-CoA) (r) (EC 2.3.1.9), encoded by WP_086661395.1 or WP_086662310.1 or WP_086662848.1 or WP_086665291.1 or WP_086667837.1.
- 3-Oxohexanoyl-CoA + H+ + NADH ⇌ (S)-3-Hydroxyhexanoyl-CoA + NAD+ in the cytosol. 3-hydroxyacyl-CoA dehydrogenase (3-oxohexanoyl-CoA) (EC 1.1.1.35), encoded by WP_086662242.1 or WP_086663810.1 or WP_086666235.1.
- (S)-3-Hydroxyhexanoyl-CoA + NAD+ → 3-Oxohexanoyl-CoA + H+ + NADH in the cytosol. 3-hydroxyacyl-CoA dehydrogenase (3-oxohexanoyl-CoA) (EC 1.1.1.35), encoded by WP_086662242.1 or WP_086663036.1.
- Acetyl-CoA + Hexanoyl-CoA (n-C6:0CoA) ⇌ 3-Oxooctanoyl-CoA + CoA in the cytosol. Acetyl-CoA C-acyltransferase (hexanoyl-CoA) (r) (EC 2.3.1.9), encoded by WP_086661395.1 or WP_086662310.1 or WP_086662848.1 or WP_086665291.1 or WP_086667837.1.
- 3-Oxooctanoyl-CoA + H+ + NADH ⇌ (S)-3-Hydroxyoctanoyl-CoA + NAD+ in the cytosol. 3-hydroxyacyl-CoA dehydrogenase (3-oxooctanoyl-CoA) (EC 1.1.1.35), encoded by WP_086662242.1 or WP_086663810.1 or WP_086666235.1.
- (S)-3-Hydroxyoctanoyl-CoA + NAD+ → 3-Oxooctanoyl-CoA + H+ + NADH in the cytosol. 3-hydroxyacyl-CoA dehydrogenase (3-oxooctanoyl-CoA) (EC 1.1.1.35), encoded by WP_086662242.1 or WP_086663036.1.
- Acetyl-CoA + Octanoyl-CoA (n-C8:0CoA) ⇌ 3-Oxodecanoyl-CoA + CoA in the cytosol. Acetyl-CoA C-acyltransferase (octanoyl-CoA) (r) (EC 2.3.1.9), encoded by WP_086661395.1 or WP_086662310.1 or WP_086662848.1 or WP_086665291.1 or WP_086667837.1.
- 3-Oxodecanoyl-CoA + H+ + NADH ⇌ (S)-3-Hydroxydecanoyl-CoA + NAD+ in the cytosol. 3-hydroxyacyl-CoA dehydrogenase (3-oxodecanoyl-CoA) (EC 1.1.1.35), encoded by WP_086662242.1 or WP_086663810.1 or WP_086666235.1.
- (S)-3-Hydroxydecanoyl-CoA ⇌ Trans-Dec-2-enoyl-CoA + H2O in the cytosol. 3-hydroxyacyl-CoA dehydratase (3-hydroxydecanoyl-CoA) (EC 4.2.1.74), encoded by WP_086660643.1 or WP_086662242.1 or WP_086662747.1 or WP_086664687.1 or WP_086665092.1 or WP_086666388.1 or WP_086667822.1.
- Decanoyl-CoA (n-C10:0CoA) + FAD ⇌ Trans-Dec-2-enoyl-CoA + FADH2 in the cytosol. Acyl-CoA dehydrogenase (decanoyl-CoA) (EC 1.3.99.3), encoded by WP_086661381.1 or WP_086662269.1 or WP_086665044.1 or WP_086666554.1 or WP_086667819.1 or WP_086667851.1 or WP_086667852.1.
- (S)-3-Hydroxydecanoyl-CoA + NAD+ → 3-Oxodecanoyl-CoA + H+ + NADH in the cytosol. 3-hydroxyacyl-CoA dehydrogenase (3-oxodecanoyl-CoA) (EC 1.1.1.35), encoded by WP_086662242.1 or WP_086663036.1.
- Acetyl-CoA + Dodecanoyl-CoA (n-C12:0CoA) ⇌ 3-Oxotetradecanoyl-CoA + CoA in the cytosol. Acetyl-CoA C-acyltransferase (dodecanoyl-CoA) (r) (EC 2.3.1.9), encoded by WP_086661395.1 or WP_086662310.1 or WP_086662848.1 or WP_086665291.1 or WP_086667837.1.
- 3-Oxotetradecanoyl-CoA + H+ + NADH ⇌ (S)-3-Hydroxytetradecanoyl-CoA + NAD+ in the cytosol. 3-hydroxyacyl-CoA dehydrogenase (3-oxotetradecanoyl-CoA) (EC 1.1.1.35), encoded by WP_086662242.1 or WP_086663810.1 or WP_086666235.1.
- (S)-3-Hydroxytetradecanoyl-CoA + NAD+ → 3-Oxotetradecanoyl-CoA + H+ + NADH in the cytosol. 3-hydroxyacyl-CoA dehydrogenase (3-oxotetradecanoyl-CoA) (EC 1.1.1.35), encoded by WP_086662242.1 or WP_086663036.1.
- Acetyl-CoA + Tetradecanoyl-CoA (n-C14:0CoA) ⇌ 3-Oxohexadecanoyl-CoA + CoA in the cytosol. Acetyl-CoA C-acyltransferase (tetradecanoyl-CoA) (r) (EC 2.3.1.9), encoded by WP_086661395.1 or WP_086662310.1 or WP_086662848.1 or WP_086665291.1 or WP_086667837.1.
- 3-Oxohexadecanoyl-CoA + H+ + NADH ⇌ (S)-3-Hydroxyhexadecanoyl-CoA + NAD+ in the cytosol. 3-hydroxyacyl-CoA dehydrogenase (3-oxohexadecanoyl-CoA) (EC 1.1.1.35), encoded by WP_086662242.1 or WP_086663810.1 or WP_086666235.1.
- (S)-3-Hydroxyhexadecanoyl-CoA + NAD+ → 3-Oxohexadecanoyl-CoA + H+ + NADH in the cytosol. 3-hydroxyacyl-CoA dehydrogenase (3-oxohexadecanoyl-CoA) (EC 1.1.1.35), encoded by WP_086662242.1 or WP_086663036.1.
- 3-Oxooctadecanoyl-CoA + CoA ⇌ Acetyl-CoA + Palmitoyl-CoA (n-C16:0CoA) in the cytosol. Acetyl-CoA acyltransferase (hexadecanoyl-CoA), (r), encoded by WP_086661395.1 or WP_086662848.1 or WP_086665291.1 or WP_086667837.1.
- Acetyl-CoA + ATP + Bicarbonate → ADP + H+ + Malonyl-CoA + Phosphate in the cytosol. Acetyl-CoA carboxylase (EC 6.4.1.2), encoded by WP_086660903.1 and WP_086662004.1.
- Acyl carrier protein + Malonyl-CoA ⇌ CoA + Malonyl-[acyl-carrier protein] in the cytosol. Malonyl-CoA-ACP transacylase (EC 2.3.1.86), encoded by WP_086665826.1.
- Acetyl-ACP + H+ + Malonyl-[acyl-carrier protein] → Acyl carrier protein + Acetoacetyl-ACP + CO2 in the cytosol. Beta-ketoacyl-ACP synthase (EC 2.3.1.86), encoded by WP_086665210.1 or WP_086665222.1 or WP_086666199.1.
- Acyl carrier protein + Acetyl-CoA ⇌ Acetyl-ACP + CoA in the cytosol. Acetyl-CoA ACP transacylase (EC 2.3.1.86), encoded by WP_086662128.1 or WP_086665222.1 or WP_086666199.1 or (WP_030465146.1 and WP_086666100.1).
- Acetyl-CoA + H+ + Malonyl-[acyl-carrier protein] → Acetoacetyl-ACP + CO2 + CoA in the cytosol. Beta-ketoacyl-ACP synthase (2) (EC 2.3.1.180), encoded by WP_086662128.1 or WP_086665222.1 or WP_086666100.1 or WP_086666199.1 or WP_086669384.1.
- Dodecanoyl-ACP (n-C12:0ACP) + 2 H+ + Malonyl-[acyl-carrier protein] + NADPH → (R)-3-Hydroxytetradecanoyl-[acyl-carrier protein] + Acyl carrier protein + CO2 + NADP+ in the cytosol. 3-hydroxy-myristoyl-ACP synthesis, encoded by WP_086662315.1 and WP_086665222.1.
- H+ + Malonyl-[acyl-carrier protein] → Acetyl-ACP + CO2 in the cytosol. Malonyl-ACP decarboxylase (EC 4.1.1.87), encoded by WP_086665222.1 or WP_086666199.1.
- 3-Oxododecanoyl-CoA + CoA → Acetyl-CoA + Decanoyl-CoA (n-C10:0CoA) in the cytosol. Acetyl-CoA C-acyltransferase (decanoyl-CoA) (r) (EC 2.3.1.9), encoded by WP_086661395.1 or WP_086662310.1 or WP_086662848.1 or WP_086665291.1 or WP_086667837.1.
- 3-Oxododecanoyl-CoA + H+ + NADH ⇌ (S)-3-Hydroxydodecanoyl-CoA + NAD+ in the cytosol. 3-hydroxyacyl-CoA dehydrogenase (3-oxododecanoyl-CoA) (EC 1.1.1.35), encoded by WP_086662242.1 or WP_086663810.1 or WP_086666235.1.
- (S)-3-Hydroxydodecanoyl-CoA + NAD+ → 3-Oxododecanoyl-CoA + H+ + NADH in the cytosol. 3-hydroxyacyl-CoA dehydrogenase (3-oxododecanoyl-CoA) (EC 1.1.1.35), encoded by WP_086662242.1 or WP_086663036.1.
- 3-Oxooctadecanoyl-CoA + H+ + NADH ⇌ (S)-3-Hydroxyoctadecanoyl-CoA + NAD+ in the cytosol. 3-hydroxyacyl-CoA dehydrogenase (3-oxooctadecanoyl-CoA), peroxisomal (EC 1.1.1.35), encoded by WP_086662242.1 or WP_086663810.1 or WP_086666235.1.
- (S)-3-Hydroxyoctadecanoyl-CoA + NAD+ → 3-Oxooctadecanoyl-CoA + H+ + NADH in the cytosol. 3-hydroxyacyl-CoA dehydrogenase (3-oxooctadecanoyl-CoA) (EC 1.1.1.35), encoded by WP_086662242.1.

Genes: WP_086661395.1, WP_086662310.1, WP_086662848.1, WP_086663355.1, WP_086663798.1, WP_086665291.1, WP_086665998.1, WP_086667837.1, WP_086668592.1, WP_086660903.1, WP_086662004.1, WP_086661381.1, WP_086662269.1, WP_086665044.1, WP_086666554.1, WP_086667819.1, WP_086667851.1, WP_086667852.1, WP_086662128.1, WP_086665222.1, WP_086666199.1, WP_030465146.1, WP_086666100.1, WP_086660643.1, WP_086662747.1, WP_086664687.1, WP_086665092.1, WP_086666388.1, WP_086667822.1, WP_086662242.1, WP_086663810.1, WP_086666235.1, WP_086663036.1, WP_086665210.1, WP_086669384.1, WP_086662315.1, WP_086665826.1